Organism: Paenibacillus pectinilyticus. Proteins placed by automatic annotation (unreviewed entries).

Sub-pathway: (S)-lactate from pyruvate
Step 1 of 1: L-lactate dehydrogenase (EC 1.1.1.27). Genes: ldh (A8709_17370, A0A1C0ZZ19)
  (S)-lactate + NAD(+) = pyruvate + NADH + H(+) [RHEA:23444]

Pathway: pyruvate fermentation to lactate (fermentation) in Paenibacillus pectinilyticus.
